A KEGG organism pathway
Organism: Microbacterium caowuchunii (Prokaryotes > Bacteria > Actinomycetota > Microbacterium)
Projected from a reference pathway through KEGG orthologs, so not all of it need apply to this organism.

## Reaction sequence 1
Step 1: 5-Phospho-alpha-D-ribose 1-diphosphate + L-Glutamine => 5-Phosphoribosylamine. 5-Phosphoribosylamine + Diphosphate + L-Glutamate <=> L-Glutamine + 5-Phospho-alpha-D-ribose 1-diphosphate + H2O (R01072, EC 2.4.2.14). Catalysed by amidophosphoribosyltransferase: purF (F6J84_00625).
Step 2: 5-Phosphoribosylamine => 5'-Phosphoribosylglycinamide. ATP + 5-Phosphoribosylamine + Glycine <=> ADP + Orthophosphate + 5'-Phosphoribosylglycinamide (R04144, EC 6.3.4.13). Catalysed by phosphoribosylamine---glycine ligase: purD (F6J84_00570).
Step 3: 5'-Phosphoribosylglycinamide => 5'-Phosphoribosyl-N-formylglycinamide. 10-Formyltetrahydrofolate + 5'-Phosphoribosylglycinamide <=> Tetrahydrofolate + 5'-Phosphoribosyl-N-formylglycinamide (R04325, EC 2.1.2.2). Catalysed by phosphoribosylglycinamide formyltransferase 1: F6J84_11905.
Step 4: 5'-Phosphoribosyl-N-formylglycinamide => 2-(Formamido)-N1-(5'-phosphoribosyl)acetamidine. ATP + 5'-Phosphoribosyl-N-formylglycinamide + L-Glutamine + H2O <=> ADP + Orthophosphate + 2-(Formamido)-N1-(5'-phosphoribosyl)acetamidine + L-Glutamate (R04463, EC 6.3.5.3). Catalysed by phosphoribosylformylglycinamidine synthase subunit PurS: purS (F6J84_00535); phosphoribosylformylglycinamidine synthase subunit PurQ / glutaminase: purQ (F6J84_00530); phosphoribosylformylglycinamidine synthase subunit PurL: purL (F6J84_00310).
Step 5: 2-(Formamido)-N1-(5'-phosphoribosyl)acetamidine => Aminoimidazole ribotide. ATP + 2-(Formamido)-N1-(5'-phosphoribosyl)acetamidine <=> ADP + Orthophosphate + Aminoimidazole ribotide (R04208, EC 6.3.3.1). Catalysed by phosphoribosylformylglycinamidine cyclo-ligase: F6J84_00620.
Step 6: Aminoimidazole ribotide => 5-Carboxyamino-1-(5-phospho-D-ribosyl)imidazole. ATP + Aminoimidazole ribotide + HCO3- <=> ADP + Orthophosphate + 5-Carboxyamino-1-(5-phospho-D-ribosyl)imidazole (R07404, EC 6.3.4.18). Catalysed by 5-(carboxyamino)imidazole ribonucleotide synthase: F6J84_11430.
Step 7: 5-Carboxyamino-1-(5-phospho-D-ribosyl)imidazole <=> 1-(5-Phospho-D-ribosyl)-5-amino-4-imidazolecarboxylate (R07405, EC 5.4.99.18). Catalysed by 5-(carboxyamino)imidazole ribonucleotide mutase: purE (F6J84_11425).
Step 8: 1-(5-Phospho-D-ribosyl)-5-amino-4-imidazolecarboxylate <=> 1-(5'-Phosphoribosyl)-5-amino-4-(N-succinocarboxamide)-imidazole. ATP + 1-(5-Phospho-D-ribosyl)-5-amino-4-imidazolecarboxylate + L-Aspartate <=> ADP + Orthophosphate + 1-(5'-Phosphoribosyl)-5-amino-4-(N-succinocarboxamide)-imidazole (R04591, EC 6.3.2.6). Catalysed by phosphoribosylaminoimidazole-succinocarboxamide synthase: F6J84_00555.
Step 9: 1-(5'-Phosphoribosyl)-5-amino-4-(N-succinocarboxamide)-imidazole <=> 1-(5'-Phosphoribosyl)-5-amino-4-imidazolecarboxamide. 1-(5'-Phosphoribosyl)-5-amino-4-(N-succinocarboxamide)-imidazole <=> Fumarate + 1-(5'-Phosphoribosyl)-5-amino-4-imidazolecarboxamide (R04559, EC 4.3.2.2). Catalysed by adenylosuccinate lyase: purB (F6J84_15130).
Step 10: 1-(5'-Phosphoribosyl)-5-amino-4-imidazolecarboxamide => 1-(5'-Phosphoribosyl)-5-formamido-4-imidazolecarboxamide. 10-Formyltetrahydrofolate + 1-(5'-Phosphoribosyl)-5-amino-4-imidazolecarboxamide <=> Tetrahydrofolate + 1-(5'-Phosphoribosyl)-5-formamido-4-imidazolecarboxamide (R04560, EC 2.1.2.3). Catalysed by phosphoribosylaminoimidazolecarboxamide formyltransferase / IMP cyclohydrolase: purH (F6J84_11900).
Step 11: 1-(5'-Phosphoribosyl)-5-formamido-4-imidazolecarboxamide <=> IMP. IMP + H2O <=> 1-(5'-Phosphoribosyl)-5-formamido-4-imidazolecarboxamide (R01127, EC 3.5.4.10). Catalysed by phosphoribosylaminoimidazolecarboxamide formyltransferase / IMP cyclohydrolase: purH.

## Reaction sequence 2
Step 1: IMP => Xanthosine 5'-phosphate. IMP + NAD+ + H2O <=> Xanthosine 5'-phosphate + NADH + H+ (R01130, EC 1.1.1.205). Catalysed by IMP dehydrogenase: F6J84_12110, guaB (F6J84_12125).
Step 2: Xanthosine 5'-phosphate => GMP. ATP + Xanthosine 5'-phosphate + Ammonia <=> AMP + Diphosphate + GMP (R01230, EC 6.3.5.2). Catalysed by GMP synthase (glutamine-hydrolysing): F6J84_01855, F6J84_09585, guaA (F6J84_12095). Alternatively: ATP + Xanthosine 5'-phosphate + L-Glutamine + H2O <=> AMP + Diphosphate + GMP + L-Glutamate (R01231, EC 6.3.5.2). Catalysed by GMP synthase (glutamine-hydrolysing): F6J84_01855, F6J84_09585, guaA.
Step 3: GMP <=> GDP. ATP + GMP <=> ADP + GDP (R00332, EC 2.7.4.8). Catalysed by guanylate kinase: F6J84_07835.
Step 4: GDP <=> GTP. ATP + GDP <=> ADP + GTP (R00330, EC 2.7.4.6). Catalysed by nucleoside-diphosphate kinase: F6J84_08885.

## Reaction sequence 3
Step 1: IMP => N6-(1,2-Dicarboxyethyl)-AMP. GTP + IMP + L-Aspartate <=> GDP + Orthophosphate + N6-(1,2-Dicarboxyethyl)-AMP (R01135, EC 6.3.4.4). Catalysed by adenylosuccinate synthase: F6J84_00240.
Step 2: N6-(1,2-Dicarboxyethyl)-AMP => AMP. N6-(1,2-Dicarboxyethyl)-AMP <=> Fumarate + AMP (R01083, EC 4.3.2.2). Catalysed by adenylosuccinate lyase: purB.
Step 3: AMP <=> ADP. ATP + AMP <=> 2 ADP (R00127, EC 2.7.4.3). Catalysed by adenylate kinase: F6J84_02280.
Step 4: ADP <=> ATP. ATP + NDP <=> ADP + Nucleoside triphosphate (R00331, EC 2.7.4.6). Catalysed by nucleoside-diphosphate kinase: F6J84_08885.

## Reaction sequence 4
Step 1: ADP => dADP. dADP + Thioredoxin disulfide + H2O <=> Thioredoxin + ADP (R02017, EC 1.17.4.1). Catalysed by ribonucleoside-diphosphate reductase alpha chain: nrdE (F6J84_00700); ribonucleoside-diphosphate reductase beta chain: nrdF (F6J84_00705).
Step 2: dADP <=> dATP. ATP + dADP <=> ADP + dATP (R01137, EC 2.7.4.6). Catalysed by nucleoside-diphosphate kinase: F6J84_08885.
Step 3: New starting compound: GDP => dGDP. dGDP + Thioredoxin disulfide + H2O <=> GDP + Thioredoxin (R02019, EC 1.17.4.1). Catalysed by ribonucleoside-diphosphate reductase alpha chain: nrdE; ribonucleoside-diphosphate reductase beta chain: nrdF.
Step 4: dGDP <=> dGTP. ATP + dGDP <=> ADP + dGTP (R01857, EC 2.7.4.6). Catalysed by nucleoside-diphosphate kinase: F6J84_08885.
Step 5: New starting compound: CDP => dCDP. dCDP + Thioredoxin disulfide + H2O <=> Thioredoxin + CDP (R02024, EC 1.17.4.1). Catalysed by ribonucleoside-diphosphate reductase alpha chain: nrdE; ribonucleoside-diphosphate reductase beta chain: nrdF.
Step 6: dCDP => dCTP. ATP + dCDP <=> ADP + dCTP (R02326, EC 2.7.4.6). Catalysed by nucleoside-diphosphate kinase: F6J84_08885.
Step 7: New starting compound: UDP => dUDP. dUDP + Thioredoxin disulfide + H2O <=> Thioredoxin + UDP (R02018, EC 1.17.4.1). Catalysed by ribonucleoside-diphosphate reductase alpha chain: nrdE; ribonucleoside-diphosphate reductase beta chain: nrdF.
Step 8: dUDP => dUTP. ATP + dUDP <=> ADP + dUTP (R02331, EC 2.7.4.6). Catalysed by nucleoside-diphosphate kinase: F6J84_08885.

## Reaction sequence 5 (genes listed for only part of it)
Step 1: Xanthine => Urate. Reaction R02103 or R02107. No gene is listed for this step.
Step 2: Urate => 5-Hydroxyisourate. Urate + NADH + H+ + Oxygen <=> 5-Hydroxyisourate + NAD+ + H2O (R09514, EC 1.14.13.113). Catalysed by FAD-dependent urate hydroxylase: hpxO (F6J84_09315).
Step 3: 5-Hydroxyisourate => 5-Hydroxy-2-oxo-4-ureido-2,5-dihydro-1H-imidazole-5-carboxylate. 5-Hydroxyisourate + H2O <=> 5-Hydroxy-2-oxo-4-ureido-2,5-dihydro-1H-imidazole-5-carboxylate (R06601, EC 3.5.2.17). Catalysed by 5-hydroxyisourate hydrolase: uraH (F6J84_00375).
Step 4: 5-Hydroxy-2-oxo-4-ureido-2,5-dihydro-1H-imidazole-5-carboxylate => (S)-Allantoin. 5-Hydroxy-2-oxo-4-ureido-2,5-dihydro-1H-imidazole-5-carboxylate <=> (S)-Allantoin + CO2 (R06604, EC 4.1.1.97). Catalysed by 2-oxo-4-hydroxy-4-carboxy-5-ureidoimidazoline decarboxylase: uraD (F6J84_00380).
Step 5: (S)-Allantoin <=> Allantoate. (S)-Allantoin + H2O <=> Allantoate (R02425, EC 3.5.2.5). Catalysed by allantoinase: allB (F6J84_00385).
Step 6: Allantoate <=> Urea. Reaction R02422. No gene is listed for this step.

## Reaction sequence 6 (genes listed for only part of it)
Step 1: AMP => IMP. Reaction R00181. No gene is listed for this step.
Step 2: IMP => Inosine. IMP + H2O <=> Inosine + Orthophosphate (R01126, EC 3.1.3.5). Catalysed by 5'-nucleotidase: F6J84_03395; 5'-nucleotidase: F6J84_14445.
Step 3: From the substrate of step 1: AMP => Adenosine. AMP + H2O <=> Adenosine + Orthophosphate (R00183, EC 3.1.3.5). Catalysed by 5'-nucleotidase: F6J84_03395; 5'-nucleotidase: F6J84_14445.
Step 4: Adenosine => Inosine. Adenosine + H2O <=> Inosine + Ammonia (R01560, EC 3.5.4.4). Catalysed by adenosine deaminase: add (F6J84_02780), F6J84_11545.
Step 5: Inosine <=> Hypoxanthine. Inosine + Orthophosphate <=> Hypoxanthine + alpha-D-Ribose 1-phosphate (R01863, EC 2.4.2.1). Catalysed by purine-nucleoside phosphorylase: F6J84_11495.
Step 6: Hypoxanthine => Xanthine. Reaction R01768 or R01769. No gene is listed for this step.
Step 7: Xanthine => Urate. Reaction R02103 or R02107. No gene is listed for this step.

## Reaction sequence 7 (genes listed for only part of it)
Step 1: GMP => Guanosine. GMP + H2O <=> Guanosine + Orthophosphate (R01227, EC 3.1.3.5). Catalysed by 5'-nucleotidase: F6J84_03395; 5'-nucleotidase: F6J84_14445.
Step 2: Guanosine <=> Guanine. Guanosine + Orthophosphate <=> Guanine + alpha-D-Ribose 1-phosphate (R02147, EC 2.4.2.1). Catalysed by purine-nucleoside phosphorylase: F6J84_11495.
Step 3: Guanine => Xanthine. Reaction R01676. No gene is listed for this step.
Step 4: Xanthine => Urate. Reaction R02103 or R02107. No gene is listed for this step.

## Further reactions
D-Ribose 5-phosphate => 5-Phospho-alpha-D-ribose 1-diphosphate. ATP + D-Ribose 5-phosphate <=> AMP + 5-Phospho-alpha-D-ribose 1-diphosphate (R01049, EC 2.7.6.1). Catalysed by ribose-phosphate pyrophosphokinase: F6J84_05010.
1-(5'-Phosphoribosyl)-5-amino-4-imidazolecarboxamide <=> 5-Amino-4-imidazolecarboxyamide. 1-(5'-Phosphoribosyl)-5-amino-4-imidazolecarboxamide + Diphosphate <=> 5-Amino-4-imidazolecarboxyamide + 5-Phospho-alpha-D-ribose 1-diphosphate (R04378, EC 2.4.2.7). Catalysed by adenine phosphoribosyltransferase: F6J84_00370.
Adenine => Hypoxanthine. Adenine + H2O <=> Hypoxanthine + Ammonia (R01244, EC 3.5.4.2). Catalysed by adenine deaminase: F6J84_01315; adenine deaminase: add (F6J84_00445), F6J84_11575.
Hypoxanthine => IMP. IMP + Diphosphate <=> Hypoxanthine + 5-Phospho-alpha-D-ribose 1-diphosphate (R01132, EC 2.4.2.8). Catalysed by hypoxanthine phosphoribosyltransferase: hpt (F6J84_01170).
Adenine <=> Deoxyadenosine. Deoxyadenosine + Orthophosphate <=> Adenine + 2-Deoxy-D-ribose 1-phosphate (R02557, EC 2.4.2.1). Catalysed by purine-nucleoside phosphorylase: F6J84_11495.
dAMP <=> dADP. ATP + dAMP <=> ADP + dADP (R01547, EC 2.7.4.3). Catalysed by adenylate kinase: F6J84_02280.
dAMP <=> Deoxyadenosine. dAMP + H2O <=> Deoxyadenosine + Orthophosphate (R02088, EC 3.1.3.5). Catalysed by 5'-nucleotidase: F6J84_03395; 5'-nucleotidase: F6J84_14445.
Deoxyadenosine => Deoxyinosine. Deoxyadenosine + H2O <=> Deoxyinosine + Ammonia (R02556, EC 3.5.4.4). Catalysed by adenosine deaminase: add, F6J84_11545.
Deoxyinosine <=> Hypoxanthine. Deoxyinosine + Orthophosphate <=> Hypoxanthine + 2-Deoxy-D-ribose 1-phosphate (R02748, EC 2.4.2.1). Catalysed by purine-nucleoside phosphorylase: F6J84_11495.
AMP <=> Adenine. AMP + Diphosphate <=> Adenine + 5-Phospho-alpha-D-ribose 1-diphosphate (R00190, EC 2.4.2.7). Catalysed by adenine phosphoribosyltransferase: F6J84_00370.
Adenosine <=> Adenine. Adenosine + Orthophosphate <=> Adenine + alpha-D-Ribose 1-phosphate (R01561, EC 2.4.2.1). Catalysed by purine-nucleoside phosphorylase: F6J84_11495.
Xanthine => Xanthosine 5'-phosphate. Xanthosine 5'-phosphate + Diphosphate <=> Xanthine + 5-Phospho-alpha-D-ribose 1-diphosphate (R02142, EC 2.4.2.8). Catalysed by hypoxanthine phosphoribosyltransferase: hpt.
Xanthosine 5'-phosphate => Xanthosine. Xanthosine 5'-phosphate + H2O <=> Xanthosine + Orthophosphate (R02719, EC 3.1.3.5). Catalysed by 5'-nucleotidase: F6J84_03395; 5'-nucleotidase: F6J84_14445.
Xanthosine <=> Xanthine. Xanthosine + Orthophosphate <=> Xanthine + alpha-D-Ribose 1-phosphate (R02297, EC 2.4.2.1). Catalysed by purine-nucleoside phosphorylase: F6J84_11495.
Allantoate => (S)-Ureidoglycine. Allantoate + H2O <=> (S)-Ureidoglycine + Ammonia + CO2 (R02423, EC 3.5.3.9). Catalysed by allantoate deiminase: F6J84_00405.
Urea => HCO3- + Ammonia. Urea + 2 H2O <=> HCO3- + 2 Ammonia (R13420, EC 3.5.1.5). Catalysed by urease subunit alpha: ureC (F6J84_10250); urease subunit beta: F6J84_10255; urease subunit gamma: F6J84_10265.
(S)-Ureidoglycine => Glycine + Oxalureate. (S)-Ureidoglycine + Glyoxylate <=> Glycine + Oxalureate (R10908, EC 2.6.1.112). Catalysed by (S)-ureidoglycine---glyoxylate transaminase: F6J84_00400.
ADP => P1,P4-Bis(5'-adenosyl)tetraphosphate. ADP + ATP <=> Orthophosphate + P1,P4-Bis(5'-adenosyl)tetraphosphate (R00126, EC 2.7.7.53). Catalysed by ATP adenylyltransferase: F6J84_08045.
3',5'-Cyclic AMP => AMP. 3',5'-Cyclic AMP + H2O <=> AMP (R00191, EC 3.1.4.53). Catalysed by 3',5'-cyclic-AMP phosphodiesterase: F6J84_04940, F6J84_10445.
GMP => IMP. IMP + Ammonia + NADP+ <=> GMP + NADPH + H+ (R01134, EC 1.7.1.7). Catalysed by GMP reductase: F6J84_10975.
Guanine => GMP. GMP + Diphosphate <=> Guanine + 5-Phospho-alpha-D-ribose 1-diphosphate (R01229, EC 2.4.2.8). Catalysed by hypoxanthine phosphoribosyltransferase: hpt.
dGTP => dGMP. dGTP + H2O <=> dGMP + Diphosphate (R01855, EC 3.6.1.-). Catalysed by XTP/dITP diphosphohydrolase: rdgB (F6J84_05915).
dGMP <=> Deoxyguanosine. dGMP + H2O <=> Deoxyguanosine + Orthophosphate (R01968, EC 3.1.3.5). Catalysed by 5'-nucleotidase: F6J84_03395; 5'-nucleotidase: F6J84_14445.
dGMP <=> dGDP. ATP + dGMP <=> ADP + dGDP (R02090, EC 2.7.4.8). Catalysed by guanylate kinase: F6J84_07835.
N6-Succino-2-amino-2'-deoxyadenylate => dZMP. N6-Succino-2-amino-2'-deoxyadenylate <=> dZMP + Fumarate (R12851, EC 4.3.2.2). Catalysed by adenylosuccinate lyase: purB.
dZMP => dZDP. dZMP + ATP <=> dZDP + ADP (R12852, EC 2.7.4.8). Catalysed by guanylate kinase: F6J84_07835.
dZDP => dZTP. dZDP + ATP <=> dZTP + ADP (R12853, EC 2.7.4.6). Catalysed by nucleoside-diphosphate kinase: F6J84_08885.
Deoxyguanosine <=> Guanine. Deoxyguanosine + Orthophosphate <=> Guanine + 2-Deoxy-D-ribose 1-phosphate (R01969, EC 2.4.2.1). Catalysed by purine-nucleoside phosphorylase: F6J84_11495.
dGTP => Deoxyguanosine. dGTP + H2O <=> Deoxyguanosine + Triphosphate (R01856, EC 3.1.5.1). Catalysed by dGTPase: F6J84_08495.
GTP => Guanosine 3'-diphosphate 5'-triphosphate. ATP + GTP <=> AMP + Guanosine 3'-diphosphate 5'-triphosphate (R00429, EC 2.7.6.5). Catalysed by GTP diphosphokinase / guanosine-3',5'-bis(diphosphate) 3'-diphosphatase: F6J84_07980.
Guanosine 3'-diphosphate 5'-triphosphate <=> Guanosine 3',5'-bis(diphosphate). Guanosine 3'-diphosphate 5'-triphosphate + H2O <=> Guanosine 3',5'-bis(diphosphate) + Orthophosphate (R03409, EC 3.6.1.11, 3.6.1.40). Catalysed by exopolyphosphatase / guanosine-5'-triphosphate,3'-diphosphate pyrophosphatase: F6J84_12390.
Guanosine 3',5'-bis(diphosphate) <=> GDP. Guanosine 3',5'-bis(diphosphate) + H2O <=> GDP + Diphosphate (R00336, EC 3.1.7.2). Catalysed by GTP diphosphokinase / guanosine-3',5'-bis(diphosphate) 3'-diphosphatase: F6J84_07980.
IDP <=> ITP. ATP + IDP <=> ADP + ITP (R00722, EC 2.7.4.6). Catalysed by nucleoside-diphosphate kinase: F6J84_08885.
ITP => IMP. ITP + H2O <=> IMP + Diphosphate (R00720, EC 3.6.1.66). Catalysed by XTP/dITP diphosphohydrolase: rdgB.
alpha-D-Ribose 1-phosphate <=> D-Ribose 5-phosphate (R01057, EC 5.4.2.2). Catalysed by phosphoglucomutase: F6J84_13075.
XTP => Xanthosine 5'-phosphate. XTP + H2O <=> Xanthosine 5'-phosphate + Diphosphate (R02720, EC 3.6.1.66). Catalysed by XTP/dITP diphosphohydrolase: rdgB.
dIDP <=> dITP. ATP + dIDP <=> ADP + dITP (R03530, EC 2.7.4.6). Catalysed by nucleoside-diphosphate kinase: F6J84_08885.
dITP => 2'-Deoxyinosine 5'-phosphate. dITP + H2O <=> 2'-Deoxyinosine 5'-phosphate + Diphosphate (R03531, EC 3.6.1.66). Catalysed by XTP/dITP diphosphohydrolase: rdgB.
Adenylyl sulfate => P1,P4-Bis(5'-adenosyl)tetraphosphate. Adenylyl sulfate + ATP <=> Sulfate + P1,P4-Bis(5'-adenosyl)tetraphosphate (R01618, EC 2.7.7.53). Catalysed by ATP adenylyltransferase: F6J84_08045.

Name of this pathway: Purine metabolism - Microbacterium caowuchunii
KEGG pathway mcaw00230
Class: Metabolism > Nucleotide metabolism

## Modules complete in this genome
De novo purine biosynthesis, PRPP + glutamine => IMP (M00048)
Adenine ribonucleotide biosynthesis, IMP => ADP,ATP (M00049)
Guanine ribonucleotide biosynthesis, IMP => GDP,GTP (M00050)
Deoxyribonucleotide biosynthesis, ADP/GDP/CDP/UDP => dATP/dGTP/dCTP/dUTP (M00053)
PRPP biosynthesis, ribose-5P => PRPP (M00005)
